# Maturity onset diabetes of the young - Mirounga leonina (Southern elephant seal)
KEGG pathway mlx04950
Organism: Mirounga leonina (Southern elephant seal) (Eukaryotes > Animals > Mammals > Carnivora)
Projected from a reference pathway through KEGG orthologs, so not all of it need apply to this organism.
Class: Human Diseases > Endocrine and metabolic disease

About 2-5% of type II diabetic patients suffer from a monogenic disease with autosomal dominant inheritance. This monogenic form of type II diabetes is called maturity onset diabetes of the young (MODY). We now know that MODY is caused by heterozygous mutations in at least five genes encoding transcription factors: HNF4alpha (MODY1), HNF1alpha (MODY3), PDX1 (MODY4), HNF1beta (MODY5) and NEUROD1 (MODY6). MODY2, which is so far the only subtype not related to a transcription factor, is caused by mutations in the glucokinase gene. Mutations of MODY transcription factor genes lead to abnormal expression of genes involved in pancreatic islet development and metabolism.

[Interactions and regulation (reference wiring, genes placed by orthology)]
* HHEX acts indirectly on PDX1.
* PDX1 induces expression of NR5A2.
* MNX1 acts indirectly on PDX1.
* ONECUT1 induces expression of PDX1.
* ONECUT1 induces expression of HNF1B and 118017774 [NEUROG3]/118018531 [NEUROG3].
* 118017774 [NEUROG3]/118018531 [NEUROG3] induces expression of NKX2-2, PAX6, PAX4 and NEUROD1.
* NKX2-2 acts indirectly on NKX6-1.
* HES1 inhibits 118017774 [NEUROG3]/118018531 [NEUROG3].
* FOXA2 induces expression of PDX1.
* PDX1 induces expression of NKX6-1 and HNF4A.
* HNF4A induces expression of PKLR and SLC2A2.
* MAFA induces expression of PDX1 and INS.
* PAX6 induces expression of PDX1, IAPP, GCK and INS.
* HNF1A induces expression of HNF4A, HNF4G and FOXA3.
* NKX2-2 induces expression of INS, GCK and IAPP.
* NEUROD1 induces expression of INS, GCK and IAPP.

[Genes]
* INS (118015656): insulin [K04526]
* HES1 (118000498): transcription factor HES-1 [K06054]
* HNF4A (118011145): hepatocyte nuclear factor 4-alpha isoform X1 [K07292]
* SLC2A2 (118000275): solute carrier family 2, facilitated glucose transporter member 2 [K07593]
* PDX1 (118009193): pancreas/duodenum homeobox protein 1 [K07594]
* MAFA (118015256): transcription factor MafA [K07595]
* HHEX (118023757): hematopoietically-expressed homeobox protein HHEX [K08024]
* MNX1 (118026797): motor neuron and pancreas homeobox protein 1 [K08025]
* ONECUT1 (118003064): hepatocyte nuclear factor 6 [K08026]
* NR5A2 (118014231): nuclear receptor subfamily 5 group A member 2 isoform X1 [K08027]
* 118017774: neurogenin-3-like [K08028]
* 118018531: neurogenin-3-like [K08028]
* NKX2-2 (118011078): homeobox protein Nkx-2.2 [K08029]
* NKX6-1 (118010192): homeobox protein Nkx-6.1 [K08030]
* PAX6 (118015728): paired box protein Pax-6 isoform X1 [K08031]
* PAX4 (118020561): LOW QUALITY PROTEIN: paired box protein Pax-4 [K08032]
* NEUROD1 (118011797): neurogenic differentiation factor 1 [K08033]
* HNF1B (118025024): hepatocyte nuclear factor 1-beta isoform X1 [K08034]
* FOXA2 (118011074): hepatocyte nuclear factor 3-beta [K08035]
* HNF1A (118018560): hepatocyte nuclear factor 1-alpha [K08036]
* HNF4G (118014727): hepatocyte nuclear factor 4-gamma [K08037]
* FOXA3 (117998160): hepatocyte nuclear factor 3-gamma [K08038]
* IAPP (118025467): islet amyloid polypeptide [K08039]
* BHLHA15 (117999187): class A basic helix-loop-helix protein 15 [K08040]
* PKLR (118013609): pyruvate kinase PKLR isoform X1 [K12406; EC 2.7.1.40]
* GCK (118024577): hexokinase-4 [K12407; EC 2.7.1.2]
* RFX6 (118001385): DNA-binding protein RFX6 [K19521]
